Roseitalea-porphyridii (paromita98/RECONSTRUCTION-OF-GENOME-SCALE-METABOLIC-MODEL): GDP-glucose biosynthesis
Organism: Roseitalea porphyridii
8 reactions and 2 genes.

- D-Glucose + ATP → H+ + ADP + D-glucose-6-phosphate in the cytosol. ATP:D-glucose 6-phosphotransferase (EC 2.7.1.1, 2.7.1.2), encoded by NZ_CP036532_1_269637_268708.
- Glucose-1-phosphate ⇌ D-glucose-6-phosphate in the cytosol. alpha-D-Glucose 1-phosphate 1,6-phosphomutase (EC 5.4.2.2, 2.7.5.1), no gene assigned.
- Ribose 1-phosphate ⇌ ribose-5-phosphate in the cytosol. D-Ribose 1,5-phosphomutase (EC 5.4.2.7, 2.7.5.6), encoded by NZ_CP036532_1_697046_695862.
- beta-D-Glucose + ATP → H+ + ADP + beta-D-Glucose 6-phosphate in the cytosol. ATP:beta-D-glucose 6-phosphotransferase (EC 2.7.1.1, 2.7.1.2), encoded by NZ_CP036532_1_269637_268708.
- Glucose-1-phosphate ⇌ beta-D-Glucose 6-phosphate in the cytosol. alpha-D-glucose 1,6-phosphomutase (EC 5.4.2.2, 2.7.5.1), no gene assigned.
- alpha-D-Hexose 1-phosphate ⇌ alpha-D-Hexose 6-phosphate in the cytosol. alpha-D-Hexose 1-phosphate 1,6-phosphomutase (EC 5.4.2.2, 2.7.5.1), no gene assigned.
- Ribose 1-phosphate ⇌ alpha-D-Ribose 5-phosphate in the cytosol. D-Ribose 1,5-phosphomutase (EC 5.4.2.7, 2.7.5.6), encoded by NZ_CP036532_1_697046_695862.
- ATP + ALPHA-D-GLUCOSE → H+ + ADP + 6-O-phosphonato-alpha-D-glucopyranose in the cytosol. ATP:alpha-D-glucose 6-phosphotransferase (EC 2.7.1.1, 2.7.1.2), encoded by NZ_CP036532_1_269637_268708.

Genes: NZ_CP036532_1_269637_268708, NZ_CP036532_1_697046_695862